A KEGG organism pathway
Organism: Rhododendron vialii (Eukaryotes > Plants > Eudicots > Heath family)
Projected from a reference pathway through KEGG orthologs, so not all of it need apply to this organism.

[Reaction sequence 1]
Step 1: L-Glutamate => 4-Aminobutanoate. L-Glutamate <=> 4-Aminobutanoate + CO2 (R00261, EC 4.1.1.15). Catalysed by glutamate decarboxylase: 131301354, 131302688.
Step 2: 4-Aminobutanoate <=> Succinate semialdehyde. 4-Aminobutanoate + Pyruvate <=> Succinate semialdehyde + L-Alanine (R10178, EC 2.6.1.96). Catalysed by 4-aminobutyrate---pyruvate transaminase: 131324384.
Step 3: Succinate semialdehyde => Succinate. Succinate semialdehyde + NAD+ + H2O <=> Succinate + NADH + H+ (R00713, EC 1.2.1.24). Catalysed by succinate-semialdehyde dehydrogenase, mitochondrial: 131328783.

[Further reactions]
  L-Glutamate <=> Ammonia + 2-Oxoglutarate. L-Glutamate + NAD+ + H2O <=> 2-Oxoglutarate + Ammonia + NADH + H+ (R00243, EC 1.4.1.3). Catalysed by glutamate dehydrogenase (NAD(P)+): 131301400, 131324423.
  L-Glutamine + 2-Oxoglutarate => L-Glutamate. 2 L-Glutamate + NAD+ <=> L-Glutamine + 2-Oxoglutarate + NADH + H+ (R00093, EC 1.4.1.14). Catalysed by glutamate synthase (NADH): 131301738, 131319786, 131319792.
  L-Glutamate <=> Ammonia + 2-Oxoglutarate. L-Glutamate + NADP+ + H2O <=> 2-Oxoglutarate + Ammonia + NADPH + H+ (R00248, EC 1.4.1.3, 1.4.1.4). Catalysed by glutamate dehydrogenase (NAD(P)+): 131301400, 131324423; glutamate dehydrogenase (NADP+): 131299240.
  L-Glutamate => L-Glutamine. ATP + L-Glutamate + Ammonia <=> ADP + Orthophosphate + L-Glutamine (R00253, EC 6.3.1.2). Catalysed by glutamine synthetase: 131304418, 131323209.
  L-Glutamine => Ammonia + L-Glutamate. L-Glutamine + H2O <=> L-Glutamate + Ammonia (R00256, EC 6.3.5.5). Catalysed by carbamoyl-phosphate synthase large subunit: 131317270; carbamoyl-phosphate synthase small subunit: 131336366.
  L-Glutamine => Carbamoyl phosphate. 2 ATP + L-Glutamine + HCO3- + H2O <=> 2 ADP + Orthophosphate + L-Glutamate + Carbamoyl phosphate (R00575, EC 6.3.5.5). Catalysed by carbamoyl-phosphate synthase large subunit: 131317270; carbamoyl-phosphate synthase small subunit: 131336366.
  2-Oxoglutaramate => 2-Oxoglutarate. 2-Oxoglutaramate + H2O <=> 2-Oxoglutarate + Ammonia (R00269, EC 3.5.1.3). Catalysed by omega-amidase: 131320044, 131323342, 131335789.
  L-Glutamine => D-Glucosamine 6-phosphate. L-Glutamine + D-Fructose 6-phosphate <=> L-Glutamate + D-Glucosamine 6-phosphate (R00768, EC 2.6.1.16). Catalysed by glutamine---fructose-6-phosphate transaminase (isomerizing): 131333338.
  L-Glutamine => 5-Phosphoribosylamine. 5-Phosphoribosylamine + Diphosphate + L-Glutamate <=> L-Glutamine + 5-Phospho-alpha-D-ribose 1-diphosphate + H2O (R01072, EC 2.4.2.14). Catalysed by amidophosphoribosyltransferase: 131308012, 131325137.
  (S)-1-Pyrroline-5-carboxylate <=> L-Glutamate. (S)-1-Pyrroline-5-carboxylate + NAD+ + 2 H2O <=> L-Glutamate + NADH + H+ (R00707, EC 1.2.1.88). Catalysed by 1-pyrroline-5-carboxylate dehydrogenase: 131311509, 131335964.
  (S)-1-Pyrroline-5-carboxylate <=> L-Glutamate. (S)-1-Pyrroline-5-carboxylate + NADP+ + 2 H2O <=> L-Glutamate + NADPH + H+ (R00708, EC 1.2.1.88). Catalysed by 1-pyrroline-5-carboxylate dehydrogenase: 131311509, 131335964.
  L-Alanine <=> Pyruvate. L-Alanine + 2-Oxoglutarate <=> Pyruvate + L-Glutamate (R00258, EC 2.6.1.2). Catalysed by alanine transaminase: 131335541; glutamate--glyoxylate aminotransferase: 131310195.
  L-Alanine => Pyruvate. L-Alanine + Glyoxylate <=> Pyruvate + Glycine (R00369, EC 2.6.1.44). Catalysed by alanine-glyoxylate transaminase / (R)-3-amino-2-methylpropionate-pyruvate transaminase: 131303901, 131326129; alanine-glyoxylate transaminase / serine-glyoxylate transaminase / serine-pyruvate transaminase: 131314517; glutamate--glyoxylate aminotransferase: 131310195.
  2-Oxosuccinamate => Oxaloacetate. 2-Oxosuccinamate + H2O <=> Oxaloacetate + Ammonia (R00348, EC 3.5.1.3). Catalysed by omega-amidase: 131320044, 131323342, 131335789.
  L-Aspartate <=> Oxaloacetate. L-Aspartate + 2-Oxoglutarate <=> Oxaloacetate + L-Glutamate (R00355, EC 2.6.1.1). Catalysed by aspartate aminotransferase, chloroplastic: 131331836; aspartate aminotransferase, cytoplasmic: 131315564; aspartate aminotransferase, mitochondrial: 131330056.
  L-Aspartate => Oxaloacetate. L-Aspartate + H2O + Oxygen <=> Oxaloacetate + Ammonia + Hydrogen peroxide (R00357, EC 1.4.3.16). Catalysed by L-aspartate oxidase: 131304843.
  L-Asparagine => L-Aspartate. L-Asparagine + H2O <=> L-Aspartate + Ammonia (R00485, EC 3.5.1.1). Catalysed by L-asparaginase / beta-aspartyl-peptidase: 131331256, 131336471.
  L-Aspartate <=> L-Asparagine. ATP + L-Aspartate + L-Glutamine + H2O <=> AMP + Diphosphate + L-Asparagine + L-Glutamate (R00578, EC 6.3.5.4). Catalysed by asparagine synthase (glutamine-hydrolysing): 131300445, 131302475.
  L-Aspartate => N6-(1,2-Dicarboxyethyl)-AMP. GTP + IMP + L-Aspartate <=> GDP + Orthophosphate + N6-(1,2-Dicarboxyethyl)-AMP (R01135, EC 6.3.4.4). Catalysed by adenylosuccinate synthase: 131322206.
  N6-(1,2-Dicarboxyethyl)-AMP => Fumarate. N6-(1,2-Dicarboxyethyl)-AMP <=> Fumarate + AMP (R01083, EC 4.3.2.2). Catalysed by adenylosuccinate lyase: 131300137.
  L-Aspartate => N-Carbamoyl-L-aspartate. Carbamoyl phosphate + L-Aspartate <=> Orthophosphate + N-Carbamoyl-L-aspartate (R01397, EC 2.1.3.2). Catalysed by aspartate carbamoyltransferase catalytic subunit: 131301587, 131328678, 131329584.
  L-Aspartate => N-(L-Arginino)succinate. ATP + L-Citrulline + L-Aspartate <=> AMP + Diphosphate + N-(L-Arginino)succinate (R01954, EC 6.3.4.5). Catalysed by argininosuccinate synthase: 131316867, 131335144.
  N-(L-Arginino)succinate => Fumarate. N-(L-Arginino)succinate <=> Fumarate + L-Arginine (R01086, EC 4.3.2.1). Catalysed by argininosuccinate lyase: 131331370.

Name of this pathway: Alanine, aspartate and glutamate metabolism - Rhododendron vialii
KEGG pathway rvl00250
Class: Metabolism > Amino acid metabolism

[Modules complete in this genome]
  GABA (gamma-Aminobutyrate) shunt (M00027)
